Murein Recycling in Bordetella bronchialis AU3182
Subsystem of EMBL GEMs Bordetella bronchialis AU3182, a genome-scale metabolic model of Bordetella bronchialis AU3182. It holds 31 reactions and 20 genes.
The model file names no subsystems; reactions are grouped by the subsystem or pathway that their identifiers have in BiGG, VMH, KEGG or MetaCyc, so a group may be only a fragment of its pathway.

reaction | equation | compartment | EC | gene rule | PMID
ALAALAD: D-alanine-D-alanine dipeptidase | D-Alanyl-D-alanine + H2O → 2 D-Alanine | cytosol | 3.4.13.22 | WP_082993551.1 | -
MDDEP3pp: Murein D,D-endopeptidase (murein5px4p) (periplasm) | H2O + Two disacharide linked murein units, pentapeptide crosslinked tetrapeptide (A2pm->D-ala) (middle of chain) → Two linked disacharide pentapeptide and tetrapeptide murein units (uncrosslinked, middle of chain) | periplasm | - | WP_066345014.1 or WP_066345587.1 | -
MDDEP4pp: Murein D,D-endopeptidase (murein4px4px4p) (periplasm) | H2O + Three disacharide linked murein units (tetrapeptide crosslinked tetrapeptide (A2pm->D-ala) & tetrapeptide corsslinked tetrapeptide (A2pm->D-ala)) (middle of chain) → Three disacharide linked murein units (tetrapeptide crosslinked tetrapeptide (A2pm->D-ala), one uncrosslinked tetrapaptide) (middle of chain) | periplasm | - | WP_066345014.1 or WP_066345587.1 | -
MLTGY4pp: Murein lytic transglycosylase (murein4px4p4p) (periplasm) | Three disacharide linked murein units (tetrapeptide crosslinked tetrapeptide (A2pm->D-ala), one uncrosslinked tetrapaptide) (middle of chain) → N-Acetyl-D-glucosamine(anhydrous)N-Acetylmuramyl-tetrapeptide + Two disacharide linked murein units, tetrapeptide corsslinked tetrapeptide (A2pm->D-ala) (middle of chain) | periplasm | - | WP_066345032.1 or WP_066353091.1 or WP_066355700.1 or WP_066356475.1 or WP_082988377.1 or WP_082993809.1 | -
AGM4PApp: N-Acetyl-D-glucosamine(anhydrous)N-Acetylmuramyl-tetrapeptide amidase (periplasm) | N-Acetyl-D-glucosamine(anhydrous)N-Acetylmuramyl-tetrapeptide + H2O → L-alanine-D-glutamate-meso-2,6-diaminoheptanedioate-D-alanine + N-Acetyl-D-glucosamine(anhydrous)N-Acetylmuramic acid | periplasm | - | WP_066345567.1 | -
4PEPTabcpp: Tetrapeptide (LalaDgluMdapDala) transport via ABC system (periplasm) | ATP [cytosol] + H2O [cytosol] + L-alanine-D-glutamate-meso-2,6-diaminoheptanedioate-D-alanine [periplasm] → L-alanine-D-glutamate-meso-2,6-diaminoheptanedioate-D-alanine [cytosol] + ADP [cytosol] + H+ [cytosol] + Phosphate [cytosol] | several | - | - | -
4PCP: Tetrapeptide L,D-carboxypeptidase | L-alanine-D-glutamate-meso-2,6-diaminoheptanedioate-D-alanine + H2O → L-alanine-D-glutamate-meso-2,6-diaminoheptanedioate + D-Alanine | cytosol | - | WP_082993619.1 | -
UM3PL: UDP-N-acetylmuramate:L-alanyl-gamma-D-glutamyl-meso-diaminopimelate ligase | L-alanine-D-glutamate-meso-2,6-diaminoheptanedioate + ATP + UDP-N-acetylmuramate → ADP + H+ + Phosphate + UDP-N-acetylmuramoyl-L-alanyl-D-gamma-glutamyl-meso-2,6-diaminopimelate | cytosol | - | WP_066355910.1 | -
UM4PL: UDP-N-acetylmuramate:L-alanyl-gamma-D-glutamyl-meso-diaminopimelate-D-alanine ligase | L-alanine-D-glutamate-meso-2,6-diaminoheptanedioate-D-alanine + ATP + UDP-N-acetylmuramate → ADP + H+ + Phosphate + UDP-N-acetylmuramoyl-L-alanyl-D-gamma-glutamyl-meso-2,6-diaminopimelate-D-alanine | cytosol | - | WP_066355910.1 | -
UM4PCP: UDP-N-acetylmuramoyl-L-alanyl-D-gamma-glutamyl-meso-2,6-diaminopimelate-D-alanine L,D-carboxypeptidase | H2O + UDP-N-acetylmuramoyl-L-alanyl-D-gamma-glutamyl-meso-2,6-diaminopimelate-D-alanine → D-Alanine + UDP-N-acetylmuramoyl-L-alanyl-D-gamma-glutamyl-meso-2,6-diaminopimelate | cytosol | - | WP_082993619.1 | -
AGMt2pp: GlcNAc-anhMurNAc transport in via proton symport (periplasm) | N-Acetyl-D-glucosamine(anhydrous)N-Acetylmuramic acid [periplasm] + H+ [periplasm] → N-Acetyl-D-glucosamine(anhydrous)N-Acetylmuramic acid [cytosol] + H+ [cytosol] | several | - | WP_066359631.1 | -
AGMH: N-Acetyl-D-glucosamine(anhydrous)N-Acetylmuramyl beta -1,4-N-acetylglucosaminidase | N-Acetyl-D-glucosamine(anhydrous)N-Acetylmuramic acid + H2O → N-Acetyl-D-glucosamine + 1,6-anhydrous-N-Acetylmuramate | cytosol | - | WP_066346962.1 | -
ACGAMK: N-acetylglucosamine kinase | N-Acetyl-D-glucosamine + ATP → N-Acetyl-D-glucosamine 6-phosphate + ADP + H+ | cytosol | 2.7.1.59 | - | -
ANHMK: 1,6-anhydrous-N-Acetylmuramate kinase | 1,6-anhydrous-N-Acetylmuramate + ATP + H2O → N-acetylmuramate 6-phosphate + ADP + H+ | cytosol | - | WP_066355849.1 | -
AGM4Pt2pp: GlcNAc-anhMurNAc tetrapeptide transport in via proton symport (periplasm) | N-Acetyl-D-glucosamine(anhydrous)N-Acetylmuramyl-tetrapeptide [periplasm] + H+ [periplasm] → N-Acetyl-D-glucosamine(anhydrous)N-Acetylmuramyl-tetrapeptide [cytosol] + H+ [cytosol] | several | - | WP_066359631.1 | -
AGM4PA: N-Acetyl-D-glucosamine(anhydrous)N-Acetylmuramyl-tetrapeptide amidase | N-Acetyl-D-glucosamine(anhydrous)N-Acetylmuramyl-tetrapeptide + H2O → L-alanine-D-glutamate-meso-2,6-diaminoheptanedioate-D-alanine + N-Acetyl-D-glucosamine(anhydrous)N-Acetylmuramic acid | cytosol | - | WP_066343820.1 | -
AGM4PCP: N-Acetyl-D-glucosamine(anhydrous)N-Acetylmuramyl-tetrapeptide L,D-carboxypeptidase | N-Acetyl-D-glucosamine(anhydrous)N-Acetylmuramyl-tetrapeptide + H2O → D-Alanine + N-Acetyl-D-glucosamine(anhydrous)N-Acetylmuramyl-tripeptide | cytosol | - | WP_082993619.1 | -
AGM3PA: N-Acetyl-D-glucosamine(anhydrous)N-Acetylmuramyl-tripeptide amidase | N-Acetyl-D-glucosamine(anhydrous)N-Acetylmuramyl-tripeptide + H2O → L-alanine-D-glutamate-meso-2,6-diaminoheptanedioate + N-Acetyl-D-glucosamine(anhydrous)N-Acetylmuramic acid | cytosol | - | WP_066343820.1 | -
AGM3PH: N-Acetyl-D-glucosamine(anhydrous)N-Acetylmuramyl-tripeptide beta -1,4-N-acetylglucosaminidase | N-Acetyl-D-glucosamine(anhydrous)N-Acetylmuramyl-tripeptide + H2O → N-Acetyl-D-glucosamine + 1,6-anhydrous-N-Acetylmuramyl-tripeptide | cytosol | - | WP_066346962.1 | -
AM3PA: Anhydrous-N-Acetylmuramyl-tripeptide amidase | 1,6-anhydrous-N-Acetylmuramyl-tripeptide + H2O → L-alanine-D-glutamate-meso-2,6-diaminoheptanedioate + 1,6-anhydrous-N-Acetylmuramate | cytosol | - | WP_066343820.1 | -
AGM4PH: N-Acetyl-D-glucosamine(anhydrous)N-Acetylmuramyl-tetrapeptide beta -1,4-N-acetylglucosaminidase | N-Acetyl-D-glucosamine(anhydrous)N-Acetylmuramyl-tetrapeptide + H2O → N-Acetyl-D-glucosamine + 1,6-anhydrous-N-Acetylmuramyl-tetrapeptide | cytosol | - | WP_066346962.1 | -
AM4PA: Anhydrous-N-Acetylmuramyl-tetrapeptide amidase | 1,6-anhydrous-N-Acetylmuramyl-tetrapeptide + H2O → L-alanine-D-glutamate-meso-2,6-diaminoheptanedioate-D-alanine + 1,6-anhydrous-N-Acetylmuramate | cytosol | - | WP_066343820.1 | -
AM4PCP: Anhydrous-N-Acetylmuramyl-tetrapeptide L,D-carboxypeptidase | 1,6-anhydrous-N-Acetylmuramyl-tetrapeptide + H2O → D-Alanine + 1,6-anhydrous-N-Acetylmuramyl-tripeptide | cytosol | - | WP_082993619.1 | -
MDDEP1pp: Murein D,D-endopeptidase (murein4px4p) (periplasm) | H2O + Two disacharide linked murein units, tetrapeptide corsslinked tetrapeptide (A2pm->D-ala) (middle of chain) → Two linked disacharide tetrapeptide murein units (uncrosslinked, middle of chain) | periplasm | - | WP_066345014.1 or WP_066345587.1 | -
MLTGY1pp: Murein lytic transglycosylase (murein4p4p) (periplasm) | Two linked disacharide tetrapeptide murein units (uncrosslinked, middle of chain) → 2 N-Acetyl-D-glucosamine(anhydrous)N-Acetylmuramyl-tetrapeptide | periplasm | - | WP_066345032.1 or WP_066353091.1 or WP_066355700.1 or WP_066356475.1 or WP_082988377.1 or WP_082993809.1 | -
MLDEP2pp: Murein L,D-endopeptidase (murein5px3p) (periplasm) | H2O + Two disacharide linked murein units, pentapeptide corsslinked tripeptide (A2pm->A2pm) (middle of chain) → Two linked disacharide pentapeptide and tripeptide murein units (uncrosslinked, middle of chain) | periplasm | - | WP_066353936.1 or WP_066354455.1 or WP_082987990.1 or WP_082988417.1 | -
MLTGY2pp: Murein lytic transglycosylase (murein4p3p) (periplasm) | Two linked disacharide tetrapeptide and tripeptide murein units (uncrosslinked, middle of chain) → N-Acetyl-D-glucosamine(anhydrous)N-Acetylmuramyl-tripeptide + N-Acetyl-D-glucosamine(anhydrous)N-Acetylmuramyl-tetrapeptide | periplasm | - | WP_066345032.1 or WP_066353091.1 or WP_066355700.1 or WP_066356475.1 or WP_082988377.1 or WP_082993809.1 | -
AGM3PApp: N-Acetyl-D-glucosamine(anhydrous)N-Acetylmuramyl-tripeptide amidase (periplasm) | N-Acetyl-D-glucosamine(anhydrous)N-Acetylmuramyl-tripeptide + H2O → L-alanine-D-glutamate-meso-2,6-diaminoheptanedioate + N-Acetyl-D-glucosamine(anhydrous)N-Acetylmuramic acid | periplasm | - | WP_066345567.1 | -
3PEPTabcpp: Tripeptide (LalaDgluMdap) transport via ABC system (periplasm) | ATP [cytosol] + H2O [cytosol] + L-alanine-D-glutamate-meso-2,6-diaminoheptanedioate [periplasm] → L-alanine-D-glutamate-meso-2,6-diaminoheptanedioate [cytosol] + ADP [cytosol] + H+ [cytosol] + Phosphate [cytosol] | several | - | - | -
AGM3Pt2pp: GlcNAc-anhMurNAc tripeptide transport in via proton symport (periplasm) | N-Acetyl-D-glucosamine(anhydrous)N-Acetylmuramyl-tripeptide [periplasm] + H+ [periplasm] → N-Acetyl-D-glucosamine(anhydrous)N-Acetylmuramyl-tripeptide [cytosol] + H+ [cytosol] | several | - | WP_066359631.1 | -
MLTGY3pp: Murein lytic transglycosylase (murein3p3p) (periplasm) | Two linked disacharide tripeptide murein units (uncrosslinked, middle of chain) → 2 N-Acetyl-D-glucosamine(anhydrous)N-Acetylmuramyl-tripeptide | periplasm | - | WP_066345032.1 or WP_066353091.1 or WP_066355700.1 or WP_066356475.1 or WP_082988377.1 or WP_082993809.1 | -

Genes: WP_082993619.1, WP_066343820.1, WP_066345567.1, WP_066346962.1, WP_066359631.1, WP_082993551.1, WP_066355849.1, WP_066345014.1, WP_066345587.1, WP_066353936.1, WP_066354455.1, WP_082987990.1, WP_082988417.1, WP_066345032.1, WP_066353091.1, WP_066355700.1, WP_066356475.1, WP_082988377.1, WP_082993809.1, WP_066355910.1